Organism: Setaria italica
Source: MapMan bin assignment (PLAZA 5.0)

Genes assigned to this bin (2):
- Seita.3G154100
- Seita.5G079600

MapMan bin: Lipid metabolism > glycerolipid biosynthesis > phosphatidylserine > base-exchange pathway > base-exchange-type phosphatidylserine synthase
Identifier: 5.2.6.1.1
Parent bin: Lipid metabolism > glycerolipid biosynthesis > phosphatidylserine > base-exchange pathway
